# CABP5
Organism: Homo sapiens
Evidence: text mining, prediction, high-throughput screens or automatic expansion of pathway diagrams; not curated as such by hand
Identifier: Q9NP86
Protein name: Calcium-binding protein 5

Text-mined or predicted regulation:
1. Transcription factors without a cited paper, each regulates transcription of CABP5: STAT1 [PAZAR, DoRothEA confidence D]